Pathway: RNA degradation - Candidatus Falkowbacteria bacterium NC_groundwater_1683_Pr3_B-0.1um_40_26
KEGG pathway fbn03018
Organism: Candidatus Falkowbacteria bacterium NC_groundwater_1683_Pr3_B-0.1um_40_26 (Prokaryotes > Bacteria > Bacteria incertae sedis > Bacteria candidate phyla)
Genes are placed on KEGG's reference pathway by orthology. The organism may not use every step.
Only part of this genome's gene assignments is listed here.
Class: Genetic Information Processing > Folding, sorting and degradation

## Genes
eno (HY931_01650): enolase 1/2/3 [K01689; EC 4.2.1.11]
eno (HY931_02030): enolase 1/2/3 [K01689; EC 4.2.1.11]
HY931_03320: RecQ family ATP-dependent DNA helicase [K03654; EC 5.6.2.4]
dnaK (HY931_04515): molecular chaperone DnaK [K04043]
rny (HY931_03020): ribonucrease Y [K18682; EC 3.1.-.-]
